EMBL GEMs Thalassospira lucentensis MCCC 1A00383 DSM 14000: genome-scale metabolic model of Thalassospira lucentensis MCCC 1A00383 DSM 14000
Built automatically with CarveMe from the RefSeq genome (Machado et al. 2018, PMID 30192979).

The model has 1807 reactions, 1297 metabolites and 1000 genes. Metabolites by compartment: cytosol 914, periplasm 213, extracellular space 170.
The model file names no subsystems; reactions are grouped by the subsystem or pathway that their identifiers have in BiGG, VMH, KEGG or MetaCyc, so a group may be only a fragment of its pathway.

Subsystems (reactions, genes):
- Exchange and demand reactions: 172, 0
- Cofactor and Prosthetic Group Biosynthesis: 144, 119
- Glycerophospholipid metabolism: 136, 22
- Transport, Inner Membrane: 131, 119
- Cell Envelope Biosynthesis: 108, 48
- Alternate Carbon Metabolism: 101, 97
- Nucleotide Salvage Pathway: 100, 74
- Transport, Outer Membrane Porin: 73, 4
- Transport: 67, 88
- Membrane Lipid Metabolism: 54, 32
- Lipopolysaccharide Biosynthesis / Recycling: 48, 24
- Inorganic Ion Transport and Metabolism: 40, 27
- Arginine and proline metabolism: 31, 34
- Murein Recycling: 30, 26
- Transport, Outer Membrane: 28, 7
- Transport, extracellular: 27, 19
- Valine, leucine, and isoleucine metabolism: 21, 24
- Glycolysis / Gluconeogenesis: 21, 26
- Purine and Pyrimidine Biosynthesis: 20, 20
- Oxidative Phosphorylation: 20, 22
- Methionine Metabolism: 19, 18
- Tyrosine, Tryptophan, and Phenylalanine Metabolism: 19, 29
- Lysine metabolism: 16, 12
- Aromatic Compounds Degradation, B Ketoadipate pathway: 16, 11
- Reactions with no subsystem: 16, 13
- Histidine metabolism: 15, 19
- PHAs Metabolism: 14, 1
- Cysteine Metabolism: 13, 24
- Threonine and Lysine Metabolism: 13, 21
- Amino acids and related molecules: 13, 9
- Pentose phosphate pathway: 13, 14
- Folate Metabolism: 13, 12
- Murein Biosynthesis: 11, 6
- Nitrogen metabolism: 10, 12
- Amino Acid Metabolism: 9, 7
- Citric Acid Cycle: 9, 10
- Glycine and Serine Metabolism: 9, 15
- Carbohydrates and related molecules: 8, 5
- Tyrosine metabolism: 6, 5
- Nucleotides and nucleic acids: 6, 6
- Lipids: 6, 4
- Vitamins and Cofactor Biosynthesis: 6, 4
- Pyruvate metabolism: 6, 11
- Alanine and Aspartate Metabolism: 6, 11
- Aromatic Compound degradation: 6, 3
- 4 hydroxyphenylacetate catabolism: 5, 4
- Polyprenyl Metabolism: 5, 2
- Valine, leucine and isoleucine degradation: 5, 5
- Glutamate metabolism: 5, 8
- Anaplerotic Reactions: 5, 7
- Nucleotide Metabolism: 4, 5
- Nucleotides: 4, 3
- Coenzymes and prosthetic groups: 4, 3
- Sulfur metabolism: 4, 2
- Pyrimidine metabolism: 4, 3
- Fatty acid activation: 4, 3
- Membrane Metabolism: 4, 1
- Central Metabolism: 4, 5
- Fatty Acid Degradation: 3, 4
- Butanoate metabolism: 3, 2
- Lysine biosynthesis: 3, 2
- TCA cycle: 3, 5
- Glycerolipid metabolism: 3, 6
- Methylglyoxal Metabolism: 3, 5
- Other Amino Acid Metabolism: 3, 7
- Membrane bioenergetics: 3, 1
- Pyrimidine catabolism: 3, 2
- Fructose and mannose metabolism: 3, 3
- Glyoxylate and dicarboxylate metabolism: 3, 6
- Glutathione metabolism: 3, 3
- Glycine, serine, alanine, and threonine metabolism: 3, 4
- Galactose metabolism: 2, 1
- Propanoate metabolism: 2, 4
- Glycine, serine and threonine metabolism: 2, 5
- Alternate Carbon and Nitrogen source, Amines and Polyamines Metabolism: 2, 3
- Folate biosynthesis: 2, 1
- Riboflavin metabolism: 2, 3
- Phosphate and sulfur: 2, 0
- Energy Metabolism: 2, 1
- Putative Transporters: 2, 1
- Glyoxylate Metabolism: 2, 3
- NAD Metabolism: 2, 2
- Biomass and maintenance functions: 2, 2
- Gluconeogenesis: 2, 1
- Fatty Acid Metabolism: 2, 0
- Respiration: 2, 2
- Benzoate degradation: 1, 3
- Urea cycle and metabolism of amino groups: 1, 1
- Carbohydrate Metabolism: 1, 0
- Purine metabolism (De novo): 1, 2
- Stickland Reaction: 1, 1
- Redox Metabolism: 1, 1
- Methane metabolism: 1, 6
- Glycolysis: 1, 0
- One carbon pool by folate: 1, 0
- Calvin cycle/Pentose phosphate pathway: 1, 0
- Terpenoid backbone biosynthesis: 1, 1
- Channel-type facilitator: 1, 5
- Starch and sucrose metabolism: 1, 0
- Inositol phosphate metabolism: 1, 2
- 1 2 Propanediol Catabolism: 1, 1
- Inositol Metabolism: 1, 1
- Other: 1, 0
- Nitrite metabolism: 1, 1
- Aromatic Acid Breakdown: 1, 1
- Vitamin B6 metabolism: 1, 2
- Pyridoxine Metabolism: 1, 1
- Pentose and glucuronate interconversions: 1, 1
- Secondary transporters: 1, 0
- Oxidoreduction of electron transfer metabolites: 1, 1
- SUCC transport: 1, 1
- Cofactor and Prosthetic Group Metabolism: 1, 3
- ATP-driven transport: 1, 5
- Thiamine metabolism: 1, 2
- Tryptophan metabolism: 1, 3
- Aminosugar metabolism: 1, 1
- UREA CYCLE: 1, 7

Biomass reaction Biomass reaction: 0.000215957 10-Formyltetrahydrofolate + 0.497466 L-Alanine + 0.000215957 S-Adenosyl-L-methionine + 0.286451 L-Arginine + 0.233442 L-Asparagine + 0.233442 L-Aspartate + 52.4155 ATP + 0.00504062 Calcium + 0.00504062 Chloride + 0.000557809 Coenzyme A + 9.68419e-05 Co2+ + 0.129292 CTP + 0.000686609 Cu2+ + 0.0886878 L-Cysteine + 0.0253397 DATP + 0.0261638 DCTP + 0.0261638 DGTP + 0.0253397 DTTP + 0.000215957 Flavin adenine dinucleotide oxidized + 0.00650293 Fe2+ + 0.00756142 Fe3+ + 0.254849 L-Glutamine + 0.254849 L-Glutamate + 0.59329 Glycine + 0.208303 GTP + 47.0666 H2O + 0.0917461 L-Histidine + 0.281354 L-Isoleucine + 0.189029 Potassium + 0.436303 L-Leucine + 0.332324 L-Lysine + 0.148832 L-Methionine + 0.00840103 Magnesium + 0.000215957 5,10-Methylenetetrahydrofolate + 0.000669178 Mn2+ + 9.68419e-05 Menaquinol 8 + 0.00177318 Nicotinamide adenine dinucleotide + 0.000432883 Nicotinamide adenine dinucleotide phosphate + 0.179414 L-Phenylalanine + 0.214074 L-Proline + 0.000215957 Pyridoxal 5'-phosphate + 0.000215957 Riboflavin + 0.208977 L-Serine + 0.004201 Sulfate + 0.000215957 5,6,7,8-Tetrahydrofolate + 0.000215957 Thiamine diphosphate + 0.245675 L-Threonine + 0.0550478 L-Tryptophan + 0.133541 L-Tyrosine + 0.0968419 Undecaprenyl-diphospho-N-acetylmuramoyl-(N-acetylglucosamine)-L-ala-D-glu-meso-2,6-diaminopimeloyl-D-ala-D-ala + 0.139553 UTP + 0.409798 L-Valine + 0.000330231 Zinc => 52.2462 ADP + 52.2462 H+ + 52.242 Phosphate + 0.749462 Diphosphate